A KEGG organism pathway
Organism: Sesamum indicum (sesame) (Eukaryotes > Plants > Eudicots > Sesame family)
Genes are placed on KEGG's reference pathway by orthology. The organism may not use every step.

Reactions
  GDP-L-fucose + [Protein]-L-serine <=> GDP + G13052 (R09295, EC 2.4.1.221). Catalysed by peptide-O-fucosyltransferase: 105157890, 105162777.
  UDP-N-acetyl-D-glucosamine + [Protein]-L-serine <=> UDP + G12573 (R09304, EC 2.4.1.255). Catalysed by protein O-GlcNAc transferase: SEC (105166471), SPY (105174029).

Other genes on the map
  105177377: peptidyl serine alpha-galactosyltransferase-like [K20781; EC 2.4.1.-]
  105176284: peptidyl serine alpha-galactosyltransferase-like [K20781; EC 2.4.1.-]
  105164542: hydroxyproline O-arabinosyltransferase 1 [K20782; EC 2.4.2.58]
  105169861: hydroxyproline O-arabinosyltransferase 3-like [K20782; EC 2.4.2.58]
  105163666: hydroxyproline O-arabinosyltransferase 3 [K20782; EC 2.4.2.58]
  105172183: hydroxyproline O-arabinosyltransferase 3-like [K20782; EC 2.4.2.58]
  RRA3 (105159225): arabinosyltransferase RRA3-like [K20783; EC 2.4.2.-]
  105169615: arabinosyltransferase RRA2-like [K20783; EC 2.4.2.-]
  XEG113 (105165007): arabinosyltransferase XEG113 isoform X1 [K20784; EC 2.4.2.-]

This pathway is Other types of O-glycan biosynthesis - Sesamum indicum (sesame).
KEGG pathway sind00514
Class: Metabolism > Glycan biosynthesis and metabolism

O-linked glycosylation is the attachment of monosaccharides to the hydroxyl groups of amino acids, mostly serine and threonine, and is found in eukaryotes, archaea and bacteria. O-glycans exhibit diverse types of modifications where the innermost monosaccharide is N-acetylgalactosamine (map00512), mannose in mammals (map00515), and others (this map) including N-acetylglucosamine, fucose, glucose, galactose, mannose in yeast and arabinose in plants.
